Sp4
Organism: Mus musculus (translated from human by orthology)
Evidence: text mining, prediction, high-throughput screens or automatic expansion of pathway diagrams; not curated as such by hand
Identifier: A0A1Y7VJR5

Text-mined or predicted regulation:
- Prkcb (Protein kinase C beta type) acts on Sp4 [NetworKIN; PMID 17570479]
- Sp3 (Transcription factor Sp3) induces transcription of Sp4 [ExTRI; PMID 11245974, 20096088, 21958735]
- Sp4 induces transcription of Sp4 [ExTRI, ReMap, DoRothEA confidence D; PMID 10501656, 24219545, 7607696]
- Maz induces transcription of Sp4 [ExTRI; PMID 11245974]
- Transcription factors without a cited paper, each regulates transcription of Sp4: Cebpa, Ctcf, Egr1, Ets1, Fos, Foxa1, Gata3, Spi1, Tfap2c [PAZAR, DoRothEA confidence D]; Deaf1, Nfyb [ReMap, DoRothEA confidence D]